Protein biosynthesis > ribosome biogenesis > rRNA biosynthesis > post-transcriptional rRNA modification > methylation > rRNA adenosine dimethylase (DIM1B)
Musa acuminata, MapMan bin assignment (PLAZA 5.0)

Identifier: 17.1.1.2.1.2
Parent bin: Protein biosynthesis > ribosome biogenesis > rRNA biosynthesis > post-transcriptional rRNA modification > methylation

Genes assigned to this bin (1):
- Ma08_g19540
